Phosphatidylethanolamine biosynthesis in Anseongella ginsenosidimutans

Class: Phospholipid metabolism. Proteins placed by automatic annotation (unreviewed entries).

Sub-pathway: phosphatidylethanolamine from CDP-diacylglycerol
Step 2 of 2: phosphatidylserine decarboxylase (EC 4.1.1.65). Genes: psd (EDD80_10288, A0A4R3KUT8)
  a 1,2-diacyl-sn-glycero-3-phospho-L-serine + H(+) = a 1,2-diacyl-sn-glycero-3-phosphoethanolamine + CO2 [RHEA:20828]
